N-acetylneuraminate degradation in Allocoprococcus comes

Class: Amino-sugar metabolism. Proteins placed by automatic annotation (unreviewed entries).

Sub-pathway: D-fructose 6-phosphate from N-acetylneuraminate
Step 5 of 5: glucosamine-6-phosphate deaminase (EC 3.5.99.6). Genes: nagB (DWX03_05835, A0A173YDT5)
  alpha-D-glucosamine 6-phosphate + H2O = beta-D-fructose 6-phosphate + NH4(+) [RHEA:12172]
